Organism: Aegilops tauschii
Source: MapMan bin assignment (PLAZA 5.0)

Genes assigned to this bin (1):
- AET6Gv20173500

MapMan bin: Multi-process regulation > circadian clock system > circadian clock regulator (FIO1)
Identifier: 27.1.8
Parent bin: Multi-process regulation > circadian clock system
